Pathway: Tyrosine metabolism - Vibrio tubiashii
KEGG pathway vtu00350
Organism: Vibrio tubiashii (Prokaryotes > Bacteria > other Gammaproteobacteria > Vibrio)
The steps and any description are KEGG's general ones. This genome's genes are matched to them by orthology.
Only part of this genome's gene assignments is listed here.
Class: Metabolism > Amino acid metabolism

Tyrosine degradation, tyrosine => homogentisate (module M00044, complete in this genome)
1. L-Tyrosine <=> 3-(4-Hydroxyphenyl)pyruvate. L-Tyrosine + 2-Oxoglutarate <=> 3-(4-Hydroxyphenyl)pyruvate + L-Glutamate (R00734, EC 2.6.1.1, 2.6.1.57, 2.6.1.9). Catalysed by aspartate aminotransferase: IX91_20110; histidinol-phosphate aminotransferase: IX91_05950, IX91_22540, IX91_24670; aromatic-amino-acid transaminase: IX91_08940.
2. 3-(4-Hydroxyphenyl)pyruvate => Homogentisate. 3-(4-Hydroxyphenyl)pyruvate + Oxygen <=> Homogentisate + CO2 (R02521, EC 1.13.11.27). Catalysed by 4-hydroxyphenylpyruvate dioxygenase: IX91_06730.
3. Homogentisate => 4-Maleylacetoacetate. Homogentisate + Oxygen <=> 4-Maleylacetoacetate (R02519, EC 1.13.11.5). Catalysed by homogentisate 1,2-dioxygenase: IX91_06735.
4. 4-Maleylacetoacetate <=> 4-Fumarylacetoacetate (R03181, EC 5.2.1.2). Catalysed by maleylacetoacetate isomerase: IX91_06745.
5. 4-Fumarylacetoacetate => Acetoacetate + Fumarate. Acetoacetate + Fumarate <=> 4-Fumarylacetoacetate + H2O (R01364, EC 3.7.1.2). Catalysed by fumarylacetoacetate (FAA) hydrolase: IX91_06740.

Further reactions
  5-Carboxymethyl-2-hydroxymuconate <=> 5-Carboxy-2-oxohept-3-enedioate (R04379, EC 5.3.3.10). Catalysed by 5-carboxymethyl-2-hydroxymuconate isomerase: IX91_14045.
  Succinate semialdehyde => Succinate. Succinate semialdehyde + NAD+ + H2O <=> Succinate + NADH + H+ (R00713, EC 1.2.1.16). Catalysed by succinate-semialdehyde dehydrogenase / glutarate-semialdehyde dehydrogenase: gabD (IX91_23095).
  Succinate semialdehyde => Succinate. Succinate semialdehyde + NADP+ + H2O <=> Succinate + NADPH + H+ (R00714, EC 1.2.1.16, 1.2.1.79). Catalysed by succinate-semialdehyde dehydrogenase / glutarate-semialdehyde dehydrogenase: gabD.
  3,4-Dihydroxyphenylethyleneglycol <=> 3,4-Dihydroxymandelaldehyde. 3,4-Dihydroxyphenylethyleneglycol + NAD+ <=> 3,4-Dihydroxymandelaldehyde + NADH + H+ (R04880, EC 1.1.1.1). Catalysed by S-(hydroxymethyl)glutathione dehydrogenase / alcohol dehydrogenase: IX91_14505; acetaldehyde dehydrogenase / alcohol dehydrogenase: IX91_10630; alcohol dehydrogenase: IX91_21220.

Modules complete in this genome
  Tyrosine degradation, tyrosine => homogentisate (M00044)
